Phospholipid metabolism in Bombilactobacillus mellifer

Class: Lipid metabolism. Proteins placed by automatic annotation (unreviewed entries).

Member: acyl phosphate:glycerol-3-phosphate acyltransferase (EC 2.3.1.275). Genes: plsY (JG30_08590, A0A0F4LSM1)
  an acyl phosphate + sn-glycerol 3-phosphate = a 1-acyl-sn-glycero-3-phosphate + phosphate [RHEA:34075]
Member: phosphate acyltransferase (EC 2.3.1.274). Genes: plsX (JG30_06830, A0A0F4LVU1)
  a fatty acyl-[ACP] + phosphate = an acyl phosphate + holo-[ACP] [RHEA:42292]
